A KEGG organism pathway
Organism: Verrucosispora sp. NA02020 (Prokaryotes > Bacteria > Actinomycetota > Micromonospora)
Derived from the reference map by orthology, which does not show that the pathway is active here.

Reaction sequence 1:
(1) D-Glucose 1-phosphate => dTDP-glucose. dTTP + D-Glucose 1-phosphate <=> Diphosphate + dTDP-glucose (R02328, EC 2.7.7.24). Catalysed by glucose-1-phosphate thymidylyltransferase: rfbA (HUT12_17050).
(2) dTDP-glucose => dTDP-4-oxo-6-deoxy-D-glucose. dTDP-glucose <=> dTDP-4-oxo-6-deoxy-D-glucose + H2O (R06513, EC 4.2.1.46). Catalysed by dTDP-glucose 4,6-dehydratase: rfbB (HUT12_17045), HUT12_31675.
(3) dTDP-4-oxo-6-deoxy-D-glucose <=> dTDP-4-dehydro-beta-L-rhamnose (R06514, EC 5.1.3.13). Catalysed by dTDP-4-dehydrorhamnose 3,5-epimerase: HUT12_17055.
(4) dTDP-4-dehydro-beta-L-rhamnose => dTDP-L-rhamnose. dTDP-L-rhamnose + NADP+ <=> dTDP-4-dehydro-beta-L-rhamnose + NADPH + H+ (R02777, EC 1.1.1.133). Catalysed by dTDP-4-dehydrorhamnose reductase: HUT12_10135, rfbD (HUT12_17040).

Further reactions:
  D-Glucose 1-phosphate <=> D-Glucose 6-phosphate (R08639, EC 5.4.2.2). Catalysed by phosphoglucomutase: HUT12_10030.
  D-Glucose 6-phosphate <=> 1D-myo-Inositol 3-phosphate (R07324, EC 5.5.1.4). Catalysed by myo-inositol-1-phosphate synthase: HUT12_25790, HUT12_31200, HUT12_32000.
  1D-myo-Inositol 3-phosphate => myo-Inositol. 1D-myo-Inositol 3-phosphate + H2O <=> myo-Inositol + Orthophosphate (R01187, EC 3.1.3.25). Catalysed by myo-inositol-1(or 4)-monophosphatase: HUT12_06545, HUT12_08815, HUT12_31250.
  myo-Inositol => 2,4,6/3,5-Pentahydroxycyclohexanone. myo-Inositol + NAD+ <=> 2,4,6/3,5-Pentahydroxycyclohexanone + NADH + H+ (R01183, EC 1.1.1.18). Catalysed by myo-inositol 2-dehydrogenase / D-chiro-inositol 1-dehydrogenase: HUT12_31255.
  D-Glucose => D-Glucose 6-phosphate. ATP + D-Glucose <=> ADP + D-Glucose 6-phosphate (R00299, EC 2.7.1.2). Catalysed by glucokinase: HUT12_07715, HUT12_24615, HUT12_29970.

Compounds on the reference map, across all species:
D-Glucose; D-Glucose 6-phosphate; D-Glucose 1-phosphate; myo-Inositol; Streptomycin; dTDP-4-dehydro-beta-L-rhamnose; 2,4,6/3,5-Pentahydroxycyclohexanone; dTDP-glucose; Streptidine 6-phosphate; Streptomycin 6-phosphate; 1-Amino-1-deoxy-scyllo-inositol; Dihydrostreptomycin 6-phosphate; 1-Amino-1-deoxy-scyllo-inositol 4-phosphate; 1-Guanidino-1-deoxy-scyllo-inositol 4-phosphate; 1D-1-Guanidino-3-amino-1,3-dideoxy-scyllo-inositol; dTDP-L-rhamnose; dTDP-L-dihydrostreptose; 1D-myo-Inositol 3-phosphate; 1-Guanidino-1-deoxy-scyllo-inositol; 1D-1-Guanidino-1-deoxy-3-dehydro-scyllo-inositol; O-(1->4)-alpha-L-Dihydrostreptosyl-streptidine 6-phosphate; NDP-N-methyl-L-glucosamine; N1-Amidinostreptamine 6-phosphate; dTDP-4-oxo-6-deoxy-D-glucose

Name of this pathway: Streptomycin biosynthesis - Verrucosispora sp. NA02020
KEGG pathway ver00521
Class: Metabolism > Biosynthesis of other secondary metabolites

Streptomycin is an aminocyclitol-aminoglycoside antibiotic produced by Streptomyces griseus. Streptomycin consists of aminocyclitol (streptidine), 6-deoxyhexose (streptose), and N-methyl-L-glucosamine moieties, which are formed by independent biosynthetic pathways. All of the moieties are derived from D-glucose. The streptidine moiety is synthesized via myo-inositol, which is then oxidized at C-1 and transaminated to give scyllo-inosamine. After phosphorylation, the compound is transamidinated by arginine. The same procedure is repeated at the C-3 position. The streptose moiety is made from D-glucose via a dTDP-glucose pathway. The exact biosynthetic route for the N-methyl-L-glucosamine moiety is unknown, though the biosynthetic gene cluster have been proposed.

Modules complete in this genome:
  dTDP-L-Rha biosynthesis, Glc-1P => dTDP-L-Rha (M00793)

Related pathways:
  Polyketide sugar unit biosynthesis
